L-methionine biosynthesis via de novo pathway in Mucilaginibacter gracilis

Class: Amino-acid biosynthesis. Proteins placed by automatic annotation (unreviewed entries).

Sub-pathway: L-homocysteine from O-succinyl-L-homoserine
Step 1 of 1. Genes: metZ (BDD43_2632, A0A495J162)
  O-succinyl-L-homoserine + hydrogen sulfide = L-homocysteine + succinate [RHEA:27826]

Sub-pathway: L-homoserine from L-aspartate
Step 1 of 3: aspartate kinase (EC 2.7.2.4). Genes: BDD43_4029 (A0A495J4A5), BDD43_5812 (A0A495JA13)
  L-aspartate + ATP = 4-phospho-L-aspartate + ADP [RHEA:23776]
Step 1 of 3: aspartate kinase (EC 2.7.2.4); homoserine dehydrogenase (EC 1.1.1.3). Genes: BDD43_1685 (A0A495IZL4)
  L-aspartate + ATP = 4-phospho-L-aspartate + ADP [RHEA:23776]
  L-homoserine + NAD(+) = L-aspartate 4-semialdehyde + NADH + H(+) [RHEA:15757]
  L-homoserine + NADP(+) = L-aspartate 4-semialdehyde + NADPH + H(+) [RHEA:15761]
Step 2 of 3: aspartate-semialdehyde dehydrogenase (EC 1.2.1.11). Genes: asd (BDD43_2659, A0A495J0G5)
  L-aspartate 4-semialdehyde + phosphate + NADP(+) = 4-phospho-L-aspartate + NADPH + H(+) [RHEA:24284]
Step 3 of 3: homoserine dehydrogenase (EC 1.1.1.3). Genes: BDD43_3461 (A0A495J2U5)
  L-homoserine + NADP(+) = L-aspartate 4-semialdehyde + NADPH + H(+) [RHEA:15761]

Sub-pathway: L-methionine from L-homocysteine (MetH route)
Step 1 of 1: methionine synthase (EC 2.1.1.13). Genes: BDD43_1695 (A0A495IZM5)
  (6S)-5-methyl-5,6,7,8-tetrahydrofolate + L-homocysteine = (6S)-5,6,7,8-tetrahydrofolate + L-methionine [RHEA:11172]

Sub-pathway: O-acetyl-L-homoserine from L-homoserine
Step 1 of 1: homoserine O-acetyltransferase (EC 2.3.1.31). Genes: metXA (BDD43_3462, A0A495J4E9)
  L-homoserine + acetyl-CoA = O-acetyl-L-homoserine + CoA [RHEA:13701]
